A KEGG organism pathway
Organism: Paracoccus qomolangmaensis (Prokaryotes > Bacteria > Alphaproteobacteria > Paracoccus)
Genes are placed on KEGG's reference pathway by orthology. The organism may not use every step.
Only part of this genome's gene assignments is listed here.

[Reactions]
- Maleic acid <=> Fumarate (R01087, EC 5.2.1.1). Catalysed by maleate isomerase: eutA (PXD02_04375).
- Nicotinate D-ribonucleotide <=> Nicotinate. Nicotinate D-ribonucleotide + Diphosphate + ADP + Orthophosphate <=> Nicotinate + 5-Phospho-alpha-D-ribose 1-diphosphate + ATP + H2O + H+ (R01724, EC 6.3.4.21). Catalysed by nicotinate phosphoribosyltransferase: pncB (PXD02_01150).
- Deamino-NAD+ => Nicotinate D-ribonucleotide. Deamino-NAD+ + H2O <=> AMP + Nicotinate D-ribonucleotide (R03004, EC 3.6.1.9). Catalysed by nucleoside triphosphate diphosphatase: mazG (PXD02_09455).
- NAD+ => Nicotinamide D-ribonucleotide. NAD+ + H2O <=> AMP + Nicotinamide D-ribonucleotide (R00103, EC 3.6.1.9). Catalysed by nucleoside triphosphate diphosphatase: mazG.

This pathway is Nicotinate and nicotinamide metabolism - Paracoccus qomolangmaensis.
KEGG pathway pqo00760
Class: Metabolism > Metabolism of cofactors and vitamins
